A KEGG organism pathway
Organism: Methylobacterium phyllosphaerae (Prokaryotes > Bacteria > Alphaproteobacteria > Methylobacterium)
The steps and any description are KEGG's general ones. This genome's genes are matched to them by orthology.

## Reaction sequence 1
1. D-Fructose 6-phosphate => D-Glucosamine 6-phosphate. L-Glutamine + D-Fructose 6-phosphate <=> L-Glutamate + D-Glucosamine 6-phosphate (R00768, EC 2.6.1.16). Catalysed by glutamine---fructose-6-phosphate transaminase (isomerizing): MCBMB27_02037.
2. D-Glucosamine 6-phosphate <=> alpha-D-Glucosamine 1-phosphate. alpha-D-Glucosamine 1-phosphate <=> D-Glucosamine 6-phosphate (R02060, EC 5.4.2.10). Catalysed by phosphoglucosamine mutase: MCBMB27_03857.
3. alpha-D-Glucosamine 1-phosphate => N-Acetyl-alpha-D-glucosamine 1-phosphate. Acetyl-CoA + alpha-D-Glucosamine 1-phosphate <=> CoA + N-Acetyl-alpha-D-glucosamine 1-phosphate (R05332, EC 2.3.1.157). Catalysed by bifunctional UDP-N-acetylglucosamine pyrophosphorylase / glucosamine-1-phosphate N-acetyltransferase: MCBMB27_02038.
4. N-Acetyl-alpha-D-glucosamine 1-phosphate => UDP-N-acetyl-alpha-D-glucosamine. UTP + N-Acetyl-alpha-D-glucosamine 1-phosphate <=> Diphosphate + UDP-N-acetyl-alpha-D-glucosamine (R00416, EC 2.7.7.23). Catalysed by bifunctional UDP-N-acetylglucosamine pyrophosphorylase / glucosamine-1-phosphate N-acetyltransferase: MCBMB27_02038.
5. UDP-N-acetyl-alpha-D-glucosamine => UDP-N-acetyl-3-(1-carboxyvinyl)-D-glucosamine. Phosphoenolpyruvate + UDP-N-acetyl-alpha-D-glucosamine <=> UDP-N-acetyl-3-(1-carboxyvinyl)-D-glucosamine + Orthophosphate (R00660, EC 2.5.1.7). Catalysed by UDP-N-acetylglucosamine 1-carboxyvinyltransferase: MCBMB27_02994.
6. UDP-N-acetyl-3-(1-carboxyvinyl)-D-glucosamine => UDP-N-acetylmuramate. UDP-N-acetylmuramate + NAD+ <=> UDP-N-acetyl-3-(1-carboxyvinyl)-D-glucosamine + NADH + H+ (R03191, EC 1.3.1.98). Catalysed by UDP-N-acetylmuramate dehydrogenase: MCBMB27_01970. Alternatively: UDP-N-acetylmuramate + NADP+ <=> UDP-N-acetyl-3-(1-carboxyvinyl)-D-glucosamine + NADPH + H+ (R03192, EC 1.3.1.98). Catalysed by UDP-N-acetylmuramate dehydrogenase: MCBMB27_01970.

## Reaction sequence 2
1. alpha-D-Glucose => alpha-D-Glucose 6-phosphate. ATP + alpha-D-Glucose <=> ADP + alpha-D-Glucose 6-phosphate (R01786, EC 2.7.1.2). Catalysed by glucokinase: MCBMB27_04795.
2. alpha-D-Glucose 6-phosphate <=> D-Glucose 1-phosphate. D-Glucose 1-phosphate <=> alpha-D-Glucose 6-phosphate (R00959, EC 5.4.2.2). Catalysed by phosphoglucomutase: MCBMB27_01368.
3. D-Glucose 1-phosphate <=> UDP-glucose. UTP + D-Glucose 1-phosphate <=> Diphosphate + UDP-glucose (R00289, EC 2.7.7.9). Catalysed by UTP--glucose-1-phosphate uridylyltransferase: MCBMB27_05023.

## Reaction sequence 3
1. D-Fructose 6-phosphate <=> D-Mannose 6-phosphate. D-Mannose 6-phosphate <=> D-Fructose 6-phosphate (R00772, EC 5.3.1.8). Catalysed by mannose-1-phosphate guanylyltransferase / mannose-6-phosphate isomerase: MCBMB27_00800, MCBMB27_04584.
2. D-Mannose 6-phosphate <=> D-Mannose 1-phosphate (R01818, EC 5.4.2.8). Catalysed by phosphomannomutase: MCBMB27_00818.
3. D-Mannose 1-phosphate <=> GDP-mannose. GTP + D-Mannose 1-phosphate <=> Diphosphate + GDP-mannose (R00885, EC 2.7.7.13). Catalysed by mannose-1-phosphate guanylyltransferase / mannose-6-phosphate isomerase: MCBMB27_00800, MCBMB27_04584.

## Reaction sequence 4
1. UDP-glucose => UDP-glucuronate. UDP-glucose + H2O + 2 NAD+ <=> UDP-glucuronate + 2 NADH + 2 H+ (R00286, EC 1.1.1.22). Catalysed by UDPglucose 6-dehydrogenase: MCBMB27_00548.
2. UDP-glucuronate <=> UDP-D-galacturonate (R01385, EC 5.1.3.6). Catalysed by UDP-glucuronate 4-epimerase: MCBMB27_00259.

## Reaction sequence 5 (genes listed for only part of it)
1. 1,6-Anhydro-N-acetyl-beta-muramate => N-Acetylmuramic acid 6-phosphate. ATP + 1,6-Anhydro-N-acetyl-beta-muramate + H2O <=> ADP + N-Acetylmuramic acid 6-phosphate (R12755, EC 2.7.1.170). Catalysed by anhydro-N-acetylmuramic acid kinase: MCBMB27_02202.
2. N-Acetylmuramic acid 6-phosphate => N-Acetylmuramate. Reaction R11785. No gene is listed for this step.
3. N-Acetylmuramate => N-Acetylmuramic acid alpha-1-phosphate. N-Acetylmuramate + ATP <=> N-Acetylmuramic acid alpha-1-phosphate + ADP (R11024, EC 2.7.1.221). Catalysed by N-acetylmuramate 1-kinase: MCBMB27_04047.
4. N-Acetylmuramic acid alpha-1-phosphate => UDP-N-acetylmuramate. N-Acetylmuramic acid alpha-1-phosphate + UTP <=> UDP-N-acetylmuramate + Diphosphate (R11025, EC 2.7.7.99). Catalysed by N-acetyl-alpha-D-muramate 1-phosphate uridylyltransferase: MCBMB27_04048.

## Further reactions
  UDP-glucose <=> UDP-alpha-D-galactose (R00291, EC 5.1.3.2). Catalysed by UDP-glucose 4-epimerase: MCBMB27_00766, MCBMB27_05022.
  N-Acetyl-D-glucosamine => N-Acetyl-alpha-D-glucosamine 1-phosphate. N-Acetyl-D-glucosamine + ATP <=> N-Acetyl-alpha-D-glucosamine 1-phosphate + ADP (R08968, EC 2.7.1.162, 2.7.1.-). Catalysed by N-acetylmuramate 1-kinase: MCBMB27_04047.
  alpha-D-Glucose 6-phosphate <=> beta-D-Fructose 6-phosphate (R02740, EC 5.3.1.9). Catalysed by transaldolase / glucose-6-phosphate isomerase: MCBMB27_01922.
  alpha-D-Glucose 6-phosphate <=> D-Fructose 6-phosphate (R13199, EC 5.3.1.9). Catalysed by transaldolase / glucose-6-phosphate isomerase: MCBMB27_01922.
  D-Glucose 1-phosphate => dTDP-glucose. dTTP + D-Glucose 1-phosphate <=> Diphosphate + dTDP-glucose (R02328, EC 2.7.7.24). Catalysed by glucose-1-phosphate thymidylyltransferase: MCBMB27_01992.
  D-Mannose => D-Mannose 6-phosphate. Protein N(pi)-phospho-L-histidine + D-Mannose <=> Protein histidine + D-Mannose 6-phosphate (R02630, EC 2.7.1.191). Catalysed by mannose PTS system EIIA component: MCBMB27_02499.
  D-Fructose => D-Fructose 6-phosphate. ATP + D-Fructose <=> ADP + D-Fructose 6-phosphate (R00760, EC 2.7.1.4). Catalysed by fructokinase: MCBMB27_01731.

## Other genes on the map
  MCBMB27_02208: beta-hexosaminidase

Name of this pathway: Amino sugar and nucleotide sugar metabolism - Methylobacterium phyllosphaerae
KEGG pathway mphy00520
Class: Metabolism > Glycan biosynthesis and metabolism

## Modules complete in this genome
  UDP-Glc biosynthesis, Glc => UDP-Glc (M00549)
  UDP-GlcNAc biosynthesis, prokaryotes, Fru-6P => UDP-GlcNAc (M00909)
  UDP-MurNAc biosynthesis, Fru-6P => UDP-MurNAc (M00995)
  UDP-GlcA/GalA biosynthesis, UDP-Glc => UDP-GlcA => UDP-GalA (M00999)
  GDP-Man biosynthesis, Fru-6P => GDP-Man (M01000)
